Coenzyme A biosynthesis in Oryza barthii

Class: Cofactor biosynthesis. Proteins placed by automatic annotation (unreviewed entries).

Sub-pathway: CoA from (R)-pantothenate
Step 1 of 5: pantothenate kinase (EC 2.7.1.33). Genes: OBART09G17550 (A0A0D3H9C1)
  (R)-pantothenate + ATP = (R)-4'-phosphopantothenate + ADP + H(+) [RHEA:16373]
  (R)-4'-phosphopantetheine sulfonate + H2O = (R)-pantetheine sulfonate + phosphate [RHEA:68336]
  (R)-4'-phosphopantetheine + H2O = (R)-pantetheine + phosphate [RHEA:68328]
  (R)-4'-phosphopantothenate + H2O = (R)-pantothenate + phosphate [RHEA:68332]
Step 1 of 5: pantothenate kinase (EC 2.7.1.33). Genes: OBART09G17550 (A0A0D3H9C2)
  (R)-pantothenate + ATP = (R)-4'-phosphopantothenate + ADP + H(+) [RHEA:16373]
  (R)-4'-phosphopantetheine sulfonate + H2O = (R)-pantetheine sulfonate + phosphate [RHEA:68336]
  (R)-4'-phosphopantothenate + H2O = (R)-pantothenate + phosphate [RHEA:68332]
  (R)-4'-phosphopantetheine + H2O = (R)-pantetheine + phosphate [RHEA:68328]
